Coenzyme F0 biosynthesis in Streptomyces niveus

Class: Cofactor biosynthesis. Proteins placed by automatic annotation (unreviewed entries).

Member: 5-amino-6-(D-ribitylamino)uracil--L-tyrosine 4-hydroxyphenyl transferase (EC 2.5.1.147); 7,8-didemethyl-8-hydroxy-5-deazariboflavin synthase (EC 4.3.1.32). Genes: fbiC (BBN63_19680, A0A1U9R3I6)
  5-amino-6-(D-ribitylamino)uracil + L-tyrosine + S-adenosyl-L-methionine = 5-amino-5-(4-hydroxybenzyl)-6-(D-ribitylimino)-5,6-dihydrouracil + 2-iminoacetate + 5'-deoxyadenosine + L-methionine + H(+) [RHEA:55200]
  5-amino-5-(4-hydroxybenzyl)-6-(D-ribitylimino)-5,6-dihydrouracil + S-adenosyl-L-methionine = 7,8-didemethyl-8-hydroxy-5-deazariboflavin + 5'-deoxyadenosine + L-methionine + NH4(+) + H(+) [RHEA:55204]
